Amine and polyamine biosynthesis

Organism: Arachis hypogaea
Source: Plant Reactome R-AHY-5096066; GO: amine biosynthetic process (GO:0009309)

Inferred computationally, by protein orthology, from the curated rice pathway; names of forms and residue numbers follow that pathway's proteins.

Part of: Metabolism and regulation
Child pathways:
- Putrescine biosynthesis I
- Putrescine biosynthesis II
- Spermine biosynthesis
- Spermidine biosynthesis
- Allantoin degradation

Participating genes (sub-pathways included) (28): LOC112705937, LOC112706483, LOC112709089, LOC112709823, LOC112711255, LOC112714600, LOC112715149, LOC112720740, LOC112722636, LOC112727876, LOC112736946, LOC112747154, LOC112749136, LOC112766201, LOC112776056, LOC112776881, LOC112784002, LOC112789135, LOC112796493, LOC112801890, arahy.Tifrunner.gnm2.ann2.Ah02g276400, arahy.Tifrunner.gnm2.ann2.Ah04g220700, arahy.Tifrunner.gnm2.ann2.Ah05g400100, arahy.Tifrunner.gnm2.ann2.Ah11g351900, arahy.Tifrunner.gnm2.ann2.Ah14g159300, arahy.Tifrunner.gnm2.ann2.Ah17g293900, arahy.Tifrunner.gnm2.ann2.Ah17g362000, arahy.Tifrunner.gnm2.ann2.Ah20g142700